pyruvate fermentation to (S)-lactate

Organism: Zea mays Ki3
Source: MaizeGDB_E2P2_Ki3 E2P2 pathway table (computationally predicted pathway/genome database)

Reaction steps:
1. pyruvate + NADH + H+ <=> (S)-lactate + NAD+ (EC 1.1.1.27; L-LACTATE-DEHYDROGENASE-RXN)
   enzyme: L-lactate dehydrogenase, encoded by Zm00029ab237720, Zm00029ab237730

Genes (2): Zm00029ab237720, Zm00029ab237730

Identifier: PWY-5481
Synonyms: pyruvic acid fermentation to L-lactic acid
Pathway class: Pyruvate Fermentation to Lactate
Evidence in the reference record: computational

Summary (from the reference record of this pathway):
Pyruvate, the final product of glycolysis, is often converted to lactate in the absence of oxygen. The reaction helps the organism alleviate excess of reducing power in the form of NADH. The enzyme catalyzing this reaction, lactate dehydrogenase, is found in most organisms, including both prokaryotes and eukaryotes. Although there is evidence for protein with similarity to lactate dehydrogenase in Arabidopsis, the biochemical activity and biological importance of this enzyme has not been characterized in this species. But, there is evidence that lactose dehydrogenase transcripts are up-regulated in other plant species, such as tomato, under anoxic conditions. An accompanying rise in lactate dehydrogenase activity occurs under these conditions [PMID 9426593]. pyruvate, the final product of glycolysis, is often converted to lactate in the absence of oxygen. The reaction helps the organism alleviate excess of reducing power in the form of NADH. The enzyme catalyzing this reaction, lactate dehydrogenase, is found in most organisms, including both prokaryotes and eukaryotes.
